One subsystem of 2763656.3 (emmamglass/ProbioticsAndWomensHealth), a genome-scale metabolic model of Guopingia tenuis: 15 reactions and 12 genes.
The model file names no subsystems; reactions are grouped by the subsystem or pathway that their identifiers have in BiGG, VMH, KEGG or MetaCyc, so a group may be only a fragment of its pathway.
The model names genes by KEGG entries, such as gbe:GbCGDNIH1_1824. These are probably homologs, not this organism's own genes.

- 5-Formyltetrahydrofolate + H+ => 5-10-Methenyltetrahydrofolate + H2O in the cytosol. RXN-6321 (EC 2.1.2.10), encoded by gbe:GbCGDNIH1_1824.
- N-Formyl-GAR + 2 H+ + Tetrahydrofolate <=> GAR + H2O + 5-10-Methenyltetrahydrofolate in the cytosol. N2-Formyl-N1-(5-phospho-D-ribosyl)glycinamide formyltransferase (EC 2.1.2.2), encoded by tep:TepRe1_1078.
- H+ + 10-Formyltetrahydrofolate <=> H2O + 5-10-Methenyltetrahydrofolate in the cytosol. Methenyltetrahydrofolate Cyclohydrolase (EC 3.5.4.9), encoded by cmiu:B1H56_03850.
- NADPH + 5-10-Methenyltetrahydrofolate <=> NADP + 5-10-Methylenetetrahydrofolate in the cytosol. Methylenetetrahydrofolate Dehydrogenase (Nadp+) (EC 1.5.1.5), encoded by cmiu:B1H56_03850.
- NADH + H+ + 5-10-Methylenetetrahydrofolate <=> NAD + 5-Methyltetrahydrofolate in the cytosol. 5-Methyltetrahydrofolate:Nad+ Oxidoreductase (EC 1.5.1.20), encoded by cso:CLS_19120.
- NADPH + H+ + 5-10-Methylenetetrahydrofolate <=> NADP + 5-Methyltetrahydrofolate in the cytosol. 5,10-methylenetetrahydrofolate reductase (FADH)-(NADP) (EC 1.5.1.20), encoded by cso:CLS_19120.
- ATP + 5-Formyltetrahydrofolate => ADP + Phosphate + 5-10-Methenyltetrahydrofolate in the cytosol. 5-Formyltetrahydrofolate Cyclo-Ligase (EC 6.3.3.2), encoded by blau:DQQ01_09205.
- Folate + 2 NADPH + 2 H+ <=> 2 NADP + Tetrahydrofolate in the cytosol. 5,6,7,8-Tetrahydrofolate:Nadp+ Oxidoreductase (EC 1.5.1.3), encoded by lacy:A4V08_27125.
- NADP + Tetrahydrofolate <=> NADPH + H+ + Dihydrofolate in the cytosol. 5,6,7,8-tetrahydrofolate:NADP+ oxidoreductase (EC 1.5.1.3), encoded by lacy:A4V08_27125.
- NAD + Dihydrofolate <=> NADH + H+ + Folate in the cytosol. Dihydrofolate:NAD+ oxidoreductase (EC 1.5.1.3), encoded by lacy:A4V08_27125.
- 2 NAD + Tetrahydrofolate <=> 2 NADH + 2 H+ + Folate in the cytosol. 5,6,7,8-Tetrahydrofolate:NAD+ oxidoreductase (EC 1.5.1.3), encoded by lacy:A4V08_27125.
- NADP + Dihydrofolate <=> NADPH + H+ + Folate in the cytosol. Dihydrofolate:NADP+ oxidoreductase (EC 1.5.1.3), encoded by lacy:A4V08_27125.
- NADH + H+ + Dihydrofolate <=> NAD + Tetrahydrofolate in the cytosol. 5,6,7,8-Tetrahydrofolate:NAD+ oxidoreductase (EC 1.5.1.3), encoded by lacy:A4V08_27125.
- ATP + Formate + Tetrahydrofolate <=> 10-Formyltetrahydrofolate + ADP + Phosphate in the cytosol. Formate--Tetrahydrofolate Ligase (EC 6.3.4.3), encoded by amij:EQM06_03640 or asac:ATHSA_0965.
- L-Methionyl-tRNA + 10-Formyltetrahydrofolate <=> N-Formylmethionyl-tRNA + H+ + Tetrahydrofolate in the cytosol. 10-Formyltetrahydrofolate:L-methionyl-tRNA N-formyltransferase (EC 2.1.2.9), encoded by thep:DYI95_004580 or thef:E1B22_08265 or cmiu:B1H56_04225 or srb:P148_SR1C001G0826.

Subsystem: One carbon pool by folate